One subsystem of AGORA2 Pediococcus acidilactici ERR2221294, a genome-scale metabolic model of Pediococcus acidilactici ERR2221294, version 2.01: 4 reactions and 4 genes.
Reactions are grouped by the subsystem they have in other AGORA2 strains.

1. Adenine Phosphoribosyltransferase, EC 2.4.2.7, 2.4.2.8
   Adenine + 5-Phospho-alpha-D-ribose 1-diphosphate → AMP + Diphosphate  (cytoplasm)
   Genes: ERR2221294.contigs.RAST.CDS.1440

2. Guanine Phosphoribosyltransferase, EC 2.4.2.22, 2.4.2.7, 2.4.2.8
   Guanine + 5-Phospho-alpha-D-ribose 1-diphosphate → GMP + Diphosphate  (cytoplasm)
   Genes: ERR2221294.contigs.RAST.CDS.927

3. Hypoxanthine Phosphoribosyltransferase (Hypoxanthine), EC 2.4.2.8
   Hypoxanthine + 5-Phospho-alpha-D-ribose 1-diphosphate → IMP + Diphosphate  (cytoplasm)
   Genes: ERR2221294.contigs.RAST.CDS.927

4. uracil phosphoribosyltransferase, EC 2.4.2.9
   5-Phospho-alpha-D-ribose 1-diphosphate + uracil → Diphosphate + UMP  (cytoplasm)
   Genes: (ERR2221294.contigs.RAST.CDS.493 or ERR2221294.contigs.RAST.CDS.1632) and ERR2221294.contigs.RAST.CDS.1632

Subsystem: Nucleotide salvage pathway